Organism: Arthrobacter globiformis NBRC 12137. Proteins placed by automatic annotation (unreviewed entries).

Sub-pathway: menaquinol from 1,4-dihydroxy-2-naphthoate
Step 1 of 2: 1,4-dihydroxy-2-naphthoate polyprenyltransferase (EC 2.5.1.74). Genes: menA (ARGLB_008_00690, H0QGU6)
  an all-trans-polyprenyl diphosphate + 1,4-dihydroxy-2-naphthoate + H(+) = a 2-demethylmenaquinol + CO2 + diphosphate [RHEA:26478]
Step 2 of 2: demethylmenaquinone methyltransferase (EC 2.1.1.163). Genes: menG (ARGLB_080_01010, H0QQD5)
  a 2-demethylmenaquinol + S-adenosyl-L-methionine = a menaquinol + S-adenosyl-L-homocysteine + H(+) [RHEA:42640]

Not placed at a step:
Member: o-succinylbenzoate synthase (EC 4.2.1.113). Genes: menC (ARGLB_080_00930, H0QQC7)
  (1R,6R)-6-hydroxy-2-succinyl-cyclohexa-2,4-diene-1-carboxylate = 2-succinylbenzoate + H2O [RHEA:10196]
Member: 2-succinyl-5-enolpyruvyl-6-hydroxy-3-cyclohexene-1-carboxylic-acid synthase (EC 2.2.1.9). Genes: menD (ARGLB_080_00950, H0QQC9)
  isochorismate + 2-oxoglutarate + H(+) = 5-enolpyruvoyl-6-hydroxy-2-succinyl-cyclohex-3-ene-1-carboxylate + CO2 [RHEA:25593]
Member: 1,4-dihydroxy-2-naphthoyl-CoA synthase (EC 4.1.3.36). Genes: menB (ARGLB_008_00670, H0QGU4)
  2-succinylbenzoyl-CoA + H(+) = 1,4-dihydroxy-2-naphthoyl-CoA + H2O [RHEA:26562]

Pathway: menaquinone biosynthesis (quinol/quinone metabolism) in Arthrobacter globiformis NBRC 12137.
